# Terpenoid backbone biosynthesis - Providencia huaxiensis
KEGG pathway prq00900
Organism: Providencia huaxiensis (Prokaryotes > Bacteria > Enterobacteria > Providencia)
The steps and any description are KEGG's general ones. This genome's genes are matched to them by orthology.
Class: Metabolism > Metabolism of terpenoids and polyketides

[C5 isoprenoid biosynthesis, non-mevalonate pathway (module M00096, complete in this genome)]
Step 1: D-Glyceraldehyde 3-phosphate + Pyruvate <=> 1-Deoxy-D-xylulose 5-phosphate. Pyruvate + D-Glyceraldehyde 3-phosphate <=> 1-Deoxy-D-xylulose 5-phosphate + CO2 (R05636, EC 2.2.1.7). Catalysed by 1-deoxy-D-xylulose-5-phosphate synthase: CYG50_11965.
Step 2: 1-Deoxy-D-xylulose 5-phosphate => 2-C-Methyl-D-erythritol 4-phosphate. 2-C-Methyl-D-erythritol 4-phosphate + NADP+ <=> 1-Deoxy-D-xylulose 5-phosphate + NADPH + H+ (R05688, EC 1.1.1.267). Catalysed by 1-deoxy-D-xylulose-5-phosphate reductoisomerase: ispC (CYG50_20775).
Step 3: 2-C-Methyl-D-erythritol 4-phosphate => 4-(Cytidine 5'-diphospho)-2-C-methyl-D-erythritol. 2-C-Methyl-D-erythritol 4-phosphate + CTP <=> 4-(Cytidine 5'-diphospho)-2-C-methyl-D-erythritol + Diphosphate (R05633, EC 2.7.7.60). Catalysed by 2-C-methyl-D-erythritol 4-phosphate cytidylyltransferase: ispD (CYG50_21035).
Step 4: 4-(Cytidine 5'-diphospho)-2-C-methyl-D-erythritol => 2-Phospho-4-(cytidine 5'-diphospho)-2-C-methyl-D-erythritol. 4-(Cytidine 5'-diphospho)-2-C-methyl-D-erythritol + ATP <=> 2-Phospho-4-(cytidine 5'-diphospho)-2-C-methyl-D-erythritol + ADP (R05634, EC 2.7.1.148). Catalysed by 4-diphosphocytidyl-2-C-methyl-D-erythritol kinase: ispE (CYG50_06910).
Step 5: 2-Phospho-4-(cytidine 5'-diphospho)-2-C-methyl-D-erythritol => 2-C-Methyl-D-erythritol 2,4-cyclodiphosphate. 2-Phospho-4-(cytidine 5'-diphospho)-2-C-methyl-D-erythritol <=> 2-C-Methyl-D-erythritol 2,4-cyclodiphosphate + CMP (R05637, EC 4.6.1.12). Catalysed by 2-C-methyl-D-erythritol 2,4-cyclodiphosphate synthase: ispF (CYG50_21040).
Step 6: 2-C-Methyl-D-erythritol 2,4-cyclodiphosphate => 1-Hydroxy-2-methyl-2-butenyl 4-diphosphate. 2-C-Methyl-D-erythritol 2,4-cyclodiphosphate + 2 Reduced ferredoxin <=> 1-Hydroxy-2-methyl-2-butenyl 4-diphosphate + H2O + 2 Oxidized ferredoxin (R08689, EC 1.17.7.1). Catalysed by (E)-4-hydroxy-3-methylbut-2-enyl-diphosphate synthase: ispG (CYG50_02125). Alternatively: 1-Hydroxy-2-methyl-2-butenyl 4-diphosphate + H2O + Oxidized flavodoxin <=> 2-C-Methyl-D-erythritol 2,4-cyclodiphosphate + Reduced flavodoxin (R10859, EC 1.17.7.3). Catalysed by (E)-4-hydroxy-3-methylbut-2-enyl-diphosphate synthase: ispG.
Step 7: 1-Hydroxy-2-methyl-2-butenyl 4-diphosphate => Isopentenyl diphosphate. 1-Hydroxy-2-methyl-2-butenyl 4-diphosphate + 2 Reduced ferredoxin + 2 H+ <=> Isopentenyl diphosphate + 2 Oxidized ferredoxin + H2O (R05884, EC 1.17.7.4). Catalysed by 4-hydroxy-3-methylbut-2-en-1-yl diphosphate reductase: ispH (CYG50_12235).
Step 8: Isopentenyl diphosphate <=> Dimethylallyl diphosphate (R01123, EC 5.3.3.2). Catalysed by isopentenyl-diphosphate Delta-isomerase: CYG50_13110.

[C10-C20 isoprenoid biosynthesis, bacteria (module M00364, complete in this genome)]
Step 1: Dimethylallyl diphosphate + Isopentenyl diphosphate => Geranyl diphosphate. Dimethylallyl diphosphate + Isopentenyl diphosphate <=> Diphosphate + Geranyl diphosphate (R01658, EC 2.5.1.1). Catalysed by farnesyl diphosphate synthase: ispA (CYG50_11960).
Step 2: Geranyl diphosphate + Isopentenyl diphosphate => trans,trans-Farnesyl diphosphate. Geranyl diphosphate + Isopentenyl diphosphate <=> Diphosphate + trans,trans-Farnesyl diphosphate (R02003, EC 2.5.1.10). Catalysed by farnesyl diphosphate synthase: ispA.
Step 3: trans,trans-Farnesyl diphosphate + Isopentenyl diphosphate => Geranylgeranyl diphosphate. Reaction R02061. No gene is listed for this step.

[Further reactions]
* Acetyl-CoA <=> Acetoacetyl-CoA. 2 Acetyl-CoA <=> CoA + Acetoacetyl-CoA (R00238, EC 2.3.1.9). Catalysed by acetyl-CoA C-acetyltransferase: CYG50_18800.
* trans-Anhydromevalonate 5-phosphate => Isopentenyl phosphate. trans-Anhydromevalonate 5-phosphate <=> Isopentenyl phosphate + CO2 (R12895, EC 4.1.1.126). Catalysed by flavin prenyltransferase: CYG50_02615.
* 1-Hydroxy-2-methyl-2-butenyl 4-diphosphate => Dimethylallyl diphosphate. Dimethylallyl diphosphate + 2 Oxidized ferredoxin + H2O <=> 1-Hydroxy-2-methyl-2-butenyl 4-diphosphate + 2 Reduced ferredoxin + 2 H+ (R08210, EC 1.17.7.4). Catalysed by 4-hydroxy-3-methylbut-2-en-1-yl diphosphate reductase: ispH.
* trans,trans-Farnesyl diphosphate => di-trans,poly-cis-Undecaprenyl diphosphate. trans,trans-Farnesyl diphosphate + 8 Isopentenyl diphosphate <=> di-trans,poly-cis-Undecaprenyl diphosphate + 8 Diphosphate (R06447, EC 2.5.1.31). Catalysed by undecaprenyl diphosphate synthase: uppS (CYG50_20780).
* trans,trans-Farnesyl diphosphate => all-trans-Octaprenyl diphosphate. trans,trans-Farnesyl diphosphate + 5 Isopentenyl diphosphate <=> all-trans-Octaprenyl diphosphate + 5 Diphosphate (R09248, EC 2.5.1.90). Catalysed by octaprenyl-diphosphate synthase: ispB (CYG50_18125).

[Modules complete in this genome]
* C10-C20 isoprenoid biosynthesis, bacteria (M00364)
* C5 isoprenoid biosynthesis, non-mevalonate pathway (M00096)
